Pantothenate and CoA biosynthesis in unclassified Lachnoclostridium (metagenomic species pangenome msp_1383c)
Subsystem of Gut microbiome atlas model msp_1383c, a genome-scale metabolic model of unclassified Lachnoclostridium (metagenomic species pangenome msp_1383c). It holds 7 reactions.
The model file names no subsystems; reactions are grouped by the subsystem or pathway that their identifiers have in BiGG, VMH, KEGG or MetaCyc, so a group may be only a fragment of its pathway.

- 2 Pyruvate + H+ → CO2 + ALCTT in the cytosol. 2-Acetolactate pyruvate-lyase (carboxylating) (EC 2.2.1.6, 4.1.3.18), no gene assigned.
- H+ + (R)-4'-Phosphopantothenoyl-L-cysteine → CO2 + Phosphopantetheine in the cytosol. N-[(R)-4'-Phosphopantothenoyl]-L-cysteine carboxy-lyase (EC 4.1.1.36), no gene assigned.
- ATP + Phosphopantetheine ⇌ PPi + Dephospho-CoA in the cytosol. ATP:pantetheine-4'-phosphate adenylyltransferase (EC 2.7.7.3), no gene assigned.
- ATP + Dephospho-CoA → ADP + CoA in the cytosol. ATP:dephospho-CoA 3'-phosphotransferase (EC 2.7.1.24), no gene assigned.
- H2O + Dephospho-CoA → AMP + Phosphopantetheine in the cytosol. Dephospho-CoA nucleotidohydrolase (EC 3.6.1.9), no gene assigned.
- CoA + apo-ACP → Adenosine 3-5-bisphosphate + ACP in the cytosol. CoA:apo-[acyl-carrier-protein] pantetheinephosphotransferase (EC 2.7.8.7), no gene assigned.
- ATP + PAN → ADP + 4-phosphopantothenate in the cytosol. ATP:pantothenate 4'-phosphotransferase (EC 2.7.1.33), no gene assigned.